Protein modification > phosphorylation > protein serine/threonine phosphatase superfamily > PPM/PP2C Mn/Mg-dependent phosphatase families > clade J phosphatase
Magnolia biondii, MapMan bin assignment (PLAZA 5.0)

Identifier: 18.4.25.2.10
Parent bin: Protein modification > phosphorylation > protein serine/threonine phosphatase superfamily > PPM/PP2C Mn/Mg-dependent phosphatase families

Genes assigned to this bin (1):
- MBI11_g09455_MAGBIO
